# Phosphonate and phosphinate metabolism - Trypanosoma cruzi
KEGG pathway tcr00440
Organism: Trypanosoma cruzi (Eukaryotes > Protists > Euglenozoa > Kinetoplasts)
Derived from the reference map by orthology, which does not show that the pathway is active here.
Class: Metabolism > Metabolism of other amino acids

Natural products containing carbon-phosphorous bonds, so-called C-P compounds, are derivatives of phosphonate and phosphinate with substitution of alkyl group for hydrogen of phosphorus-hydrogen bonds. C-P compounds have been found in many organisms, but only protists and bacteria, mostly Actinobacteria, have biosynthetic capacity. A common reaction in the biosynthetic pathway is C-P bond forming reaction from phosphoenolpyruvate (PEP) to phosphonopyruvate (PnPy) catalyzed by PEP phosphomutase. 2-Aminoethylphosphonate (AEP) is the most abundant C-P compound in the natural world. AEP derivatives include phosphonoprotein, phosphonoglycan, and phosphonolipid. Other known C-P compounds are bioactive substances used in medicine (antibiotics) and agriculture (herbicide) such as fosfomycin, FR-33289, rhizocticin, and bialaphos.

Reactions:
* Phosphoenolpyruvate <=> 3-Phosphonopyruvate (R00661, EC 5.4.2.9). Catalysed by phosphoenolpyruvate phosphomutase: 508851.189, 511589.140.
* 3-Phosphonopyruvate => Phosphonoacetaldehyde. 3-Phosphonopyruvate <=> Phosphonoacetaldehyde + CO2 (R04053, EC 4.1.1.82). Catalysed by phosphonopyruvate decarboxylase: 505965.50.
* 2-Aminoethylphosphonate => CMP-2-aminoethylphosphonate. CTP + 2-Aminoethylphosphonate <=> Diphosphate + CMP-2-aminoethylphosphonate (R04247, EC 2.7.7.14). Catalysed by ethanolamine-phosphate cytidylyltransferase: 511727.120.
* CMP-2-aminoethylphosphonate => Diacylglyceryl-2-aminoethylphosphonate. CMP-2-aminoethylphosphonate + 1,2-Diacyl-sn-glycerol <=> CMP + Diacylglyceryl-2-aminoethylphosphonate (R04920, EC 2.7.8.1). Catalysed by ethanolaminephosphotransferase: 509791.150.

Compounds on the reference map, across all species:
Pyruvate; Acetate; Glycine; Formate; Phosphoenolpyruvate; Acetaldehyde; D-Ribose 5-phosphate; D-Ribose 1,5-bisphosphate; Methane; 3-Phosphonopyruvate; Phosphonoacetaldehyde; 2-Aminoethylphosphonate; L-Phosphinothricin; 2-Amino-3-phosphonopropanoate; CMP-2-aminoethylphosphonate; CMP-N-trimethyl-2-aminoethylphosphonate; Diacylglyceryl-2-aminoethylphosphonate; Diacylglyceryl-N-trimethyl-2-aminoethylphosphonate; Lipophosphonoglycan; (2-Amino-1-hydroxyethyl)phosphonate; N-Monomethyl-2-aminoethylphosphonate; N-Dimethyl-2-aminoethylphosphonate; Ceramide 2-aminoethylphosphonate; Phosphonoacetate; Ciliatocholate; 1-Carboxyvinyl carboxyphosphonate; 3-(Hydrohydroxyphosphoryl)pyruvate; 2-Hydroxyethylphosphonate; Hydroxymethylphosphonate; Phosphonoformate; Bialaphos; N-Trimethyl-2-aminoethylphosphonate; Rhizocticin B; 2-Oxo-4-phosphonobutanoate; FR 900098; Formylphosphonate; Rhizocticin A; Phosphonoformyl-CMP; 2-Phosphinomethylmalate; Deamino-alpha-keto-demethylphosphinothricin; N-Acetyldemethylphosphinothricin; N-Acetyldemethylphosphinothricin tripeptide; N-Acetylbialaphos; N-Acetylphosphinothricin; Rhizocticin C; Rhizocticin D; Demethylphosphinothricin; Methylphosphonate; alpha-D-Ribose 1-methylphosphonate 5-triphosphate; alpha-D-Ribose 1-methylphosphonate 5-phosphate; alpha-D-Ribose 1,2-cyclic phosphate 5-phosphate; D-Ribose 2,5-bisphosphate; 3-Phosphinomethylmalate; 2-Acetamidoethylphosphonate; N-Ethylacetamide; (R)-2-(Phosphonomethyl)malate

Related pathways:
* Glycolysis / Gluconeogenesis; Pentose phosphate pathway; Glycine, serine and threonine metabolism
